# RNA processing > organelle machinery > pre-mRNA splicing > plastidial RNA splicing > splicing factor (HPE1)

Organism: Lactuca sativa
Source: MapMan bin assignment (PLAZA 5.0)

Genes assigned to this bin (1):
- Lsat_1_v5_gn_8_160241

Identifier: 16.11.4.1.6
Parent bin: RNA processing > organelle machinery > pre-mRNA splicing > plastidial RNA splicing
